EMBL GEMs Roseovarius azorensis DSM 100674: Central Metabolism
Organism: Roseovarius azorensis DSM 100674
5 reactions and 5 genes.
The model file names no subsystems; reactions are grouped by the subsystem or pathway that their identifiers have in BiGG, VMH, KEGG or MetaCyc, so a group may be only a fragment of its pathway.

reaction | equation | compartment | EC | gene rule | PMID
G3PD: Glycerol-3-phosphate dehydrogenase (FAD) | Flavin adenine dinucleotide oxidized + Glycerol 3-phosphate → Dihydroxyacetone phosphate + Flavin adenine dinucleotide reduced | cytosol | 1.1.99.5 | WP_093034102.1 | -
GHBDHy: Gamma-hydroxybutyrate dehydrogenase (NADPH) | H+ + Nicotinamide adenine dinucleotide phosphate - reduced + Succinic semialdehyde ⇌ Gamma-hydroxybutyrate + Nicotinamide adenine dinucleotide phosphate | cytosol | 1.1.1.-, 1.1.1. | WP_093035358.1 | -
OCOAT1: 3-oxoacid CoA-transferase (Succinyl-CoA: acetoacetate) | Acetoacetate + Succinyl-CoA → Acetoacetyl-CoA + Succinate | cytosol | 2.8.3.5 | WP_093031838.1 or (WP_093030277.1 and WP_093031838.1) | -
FRD2rpp: Fumarate reductase / succinate dehydrogenase (irreversible) (periplasmic, membrane potential dissipating) | Menaquinone 8 [cytosol] + Succinate [cytosol] + 2 H+ [periplasm] → Fumarate [cytosol] + 2 H+ [cytosol] + Menaquinol 8 [cytosol] | several | - | - | -
PPDK: Pyruvate,phosphate dikinase. | ATP + Phosphate + Pyruvate → AMP + H+ + Phosphoenolpyruvate + Diphosphate | cytosol | 2.7.9.1 | WP_093033991.1 | -

Genes: WP_093034102.1, WP_093035358.1, WP_093031838.1, WP_093030277.1, WP_093033991.1